NAD(+) biosynthesis in Culicoidibacter larvae

Class: Cofactor biosynthesis. Proteins placed by automatic annotation (unreviewed entries).

Sub-pathway: nicotinate D-ribonucleotide from nicotinate
Step 1 of 1: nicotinate phosphoribosyltransferase (EC 6.3.4.21); nicotinate-nucleotide diphosphorylase (carboxylating) (EC 2.4.2.19). Genes: FEZ08_03090 (A0A5R8QF43)
  5-phospho-alpha-D-ribose 1-diphosphate + nicotinate + ATP + H2O = nicotinate beta-D-ribonucleotide + ADP + phosphate + diphosphate [RHEA:36163]
  nicotinate beta-D-ribonucleotide + CO2 + diphosphate = quinolinate + 5-phospho-alpha-D-ribose 1-diphosphate + 2 H(+) [RHEA:12733]

Sub-pathway: deamido-NAD(+) from nicotinate D-ribonucleotide
Step 1 of 1: nicotinate-nucleotide adenylyltransferase (EC 2.7.7.18); bis(5'-nucleosyl)-tetraphosphatase (symmetrical) (EC 3.6.1.41). Genes: nadD (FEZ08_06145, A0A5R8QD66)
  nicotinate beta-D-ribonucleotide + ATP + H(+) = deamido-NAD(+) + diphosphate [RHEA:22860]
  P(1),P(4)-bis(5'-adenosyl) tetraphosphate + H2O = 2 ADP + 2 H(+) [RHEA:24252]

Sub-pathway: NAD(+) from deamido-NAD(+) (ammonia route)
Step 1 of 1: NAD(+) synthase (EC 6.3.1.5). Genes: nadE (FEZ08_03085, A0A5R8QH73)
  deamido-NAD(+) + NH4(+) + ATP = AMP + diphosphate + NAD(+) + H(+) [RHEA:21188]
